Glycolate biosynthesis in Hydrocarboniphaga effusa AP103

Class: Organic acid metabolism. Proteins placed by automatic annotation (unreviewed entries).

Sub-pathway: glycolate from 2-phosphoglycolate
Step 1 of 1: phosphoglycolate phosphatase (EC 3.1.3.18). Genes: WQQ_34130 (I8I1Z6)
  2-phosphoglycolate + H2O = glycolate + phosphate [RHEA:14369]
